Pyrimidine salvage in Halomicroarcula marina DT1

Genome GCF_024218775.1 (Euryarchaeota); 8 of 11 orthologous groups present.

- Cdd, Cytidine deaminase (COG0295; EC 3.5.4.5): NJQ44_RS08445 (WP_254274245.1, 128 aa)
- SsnA, Cytosine deaminase (COG0402; EC 3.5.4.1): NJQ44_RS01290 (WP_254272875.1, 434 aa), NJQ44_RS10085 (WP_254271221.1, 433 aa), NJQ44_RS11595 (WP_254271509.1, 338 aa)
- Upp, Uracil phosphoribosyltransferase (COG0035; EC 2.4.2.9): NJQ44_RS00295 (WP_254272689.1, 225 aa)
- NrdB, Ribonucleotide reductase beta subunit (COG0208; EC 1.17.4.1): NJQ44_RS09885 (WP_254271183.1, 299 aa), NJQ44_RS17290 (WP_254272581.1, 330 aa)
- NrdA, Ribonucleotide reductase alpha subunit (COG0209; EC 1.17.4.1): NJQ44_RS13495 (WP_254271870.1, 1049 aa), NJQ44_RS17295 (WP_254272582.1, 820 aa)
- Tdk, Thymidine kinase (COG1435; EC 2.7.1.21): NJQ44_RS11065 (WP_254271412.1, 194 aa)
- Udp, Uridine phosphorylase (COG2820; EC 2.4.2.3): NJQ44_RS08440 (WP_254274244.1, 274 aa), NJQ44_RS14615 (WP_254272089.1, 241 aa)
- URH1, Pyrimidine-specific ribonucleoside hydrolase (COG1957; EC 3.2.2.8): NJQ44_RS13950 (WP_256557171.1, 318 aa)
Not found in this genome: PyrR (COG2065), Udk (COG0572), DeoA (COG0213)
